Organism: Zea mays
Source: MaizeCyc Gramene table (computationally predicted pathway/genome database)

Reaction steps:
1. a 5,10-methenyltetrahydrofolate + H2O <=> an N10-formyltetrahydrofolate + H+ (EC 3.5.4.9)
   enzyme: Formate tetrahyrofolate ligase, encoded by GBWI-59313
2. an N10-formyltetrahydrofolate + N1-(5-phospho-β-D-ribosyl)glycinamide => a tetrahydrofolate + N2-formyl-N1-(5-phospho-β-D-ribosyl)glycinamide + H+ (EC 2.1.2.2)
   enzyme: Protein-synthesizing GTPase, encoded by GBWI-78825, GBWI-76540
   enzyme: Phosphoribosylglycinamide formyltransferase, encoded by GBWI-54104

Genes (4): GBWI-59313, GBWI-78825, GBWI-54104, GBWI-76540

The pathway described above is: tetrahydrofolate salvage from 5,10-methenyltetrahydrofolate

Identifier: PWY-6613
Synonyms: folic acid salvage; folate salvage; THF salvage
Pathway class: Folate Biosynthesis
Linked pathways: 5,6,7,8-tetrahydrofolate -> folate polyglutamylation
Evidence in the reference record: experimental

Summary (from the reference record of this pathway):
General Background

Tetrahydrofolate (vitamin B9) and its derivatives, commonly termed folates, are essential cofactors that facilitate the transfer of one-carbon units from donor molecules into important biosynthetic pathways leading to methionine, purine, and pyrimidine biosynthesis. Folates also mediate the interconversion of serine and glycine, play a role in histidine catabolism [PMID 11001804], and in plants are also involved in photorespiration, amino acid metabolism and chloroplastic protein biosynthesis [PMID 11960743] [PMID 12644692].

Folates are abundant in green leaves, and folic acid was initially isolated from a large amount (four tons) of spinach leaves. The name folate is derived from the Latin folium (leaf) [PMID 3067148].

Folates are modified by the addition of glutamate moieties conjugated one to another via a series of γ-glutamyl links to form an oligo-γ-glutamyl tail. The polyglutamylated forms are usually preferred by the enzymes that use folates since the turnover rate of those compounds is markedly increased [PMID 9190084]. In addition, in eukaryotic cells the glutamylated forms of folate facilitate the retention of the vitamin within the cell and its subcellular compartments [PMID 1916088].

tetrahydropteroyl mono-L-glutamate (H4PteGlu1) is merely the parent structure of this large family of coenzymes. Members of the family differ in the oxidation state of the pteridine ring, the character of the one-carbon substituent at the N5 and N10 positions (see folate transformations I), and the number of conjugated glutamate residues (see folate polyglutamylation).

About This Pathway

While plants and many microorganisms can synthesize folate coenzymes by the de novo synthesis pathway (see superpathway of tetrahydrofolate biosynthesis), many of them are also capable of salvaging folate from different varieties, such as the 5,10-methenyl form, or the 5- or 10-formyl forms. This pathway describes the conversion of pre-existing 5,10-methylene-tetrahydrofolate and N10-formyl-tetrahydrofolate to tetrahydrofolate.

As vertebrates are not able to synthesize folate in vivo, they are absolutely dependent on nutritional sources, making folate a vitamin. Food folates exist mainly as the polyglutamylated forms N5-methyl-tetrahydrofolate and N10-formyl-tetrahydrofolate (formyl-H4PteGlun) [PMID 405403]. The polyglutamyl folates are first hydrolyzed to monoglutamate forms by γ-glutamyl hydrolase, and subsequently metabolized into N5-methyl-tetrahydropteroyl mono-L-glutamate. More about that process is found at the pathway glutamate removal from folates.

Insufficient supply of the vitamin in vertebrates leads to anemia in adults, and has been shown to cause neural tube malformation in human embryos [PMID 11744531]. In addition, folate defficiency has been linked to a number of other birth defects, several types of cancer, dementia, affective disorders, Down's syndrom, and serious conditions affecting pregnancy outcome (for a review, see [PMID 11001804]).
